A KEGG organism pathway
Organism: Amborella trichopoda (Eukaryotes > Plants > Basal angiosperms > Amborella family)
Derived from the reference map by orthology, which does not show that the pathway is active here.

Interactions and regulation (reference wiring, genes placed by orthology)
Key: -> activation, -| inhibition, => induced expression, =| repressed expression, --- binding, -+- dissociation, ..> indirect effect, -/- lost interaction, ... state change.
4-Aminobutanoate is linked to 110006801 [SLC32A] group (110006801 [SLC32A], 18422068 [SLC32A], 18422413 [SLC32A], 18422414 [SLC32A], 18422415 [SLC32A], 18422416 [SLC32A], 18422418 [SLC32A], 18422731 [SLC32A], 18423050 [SLC32A], 18425578 [SLC32A], 18435416 [SLC32A], 18436196 [SLC32A], 18437094 [SLC32A], 18437591 [SLC32A]) (relation type not given)
Glycine is linked to 110006801 [SLC32A] group (relation type not given)

Genes
AGB1 (18445842): guanine nucleotide-binding protein subunit beta-2 [K04536]
110006801: vacuolar amino acid transporter 1-like isoform X1 [K15015]
18422068: vacuolar amino acid transporter 1 [K15015]
18422413: vacuolar amino acid transporter 1 [K15015]
18422414: vacuolar amino acid transporter 1-like [K15015]
18422415: vacuolar amino acid transporter 1 [K15015]
18422416: vacuolar amino acid transporter 1 [K15015]
18422418: uncharacterized protein LOC18422418 isoform X1 [K15015]
18422731: vacuolar amino acid transporter 1 isoform X1 [K15015]
18423050: vacuolar amino acid transporter 1 isoform X1 [K15015]
18425578: proton-coupled amino acid transporter 4 [K15015]
18435416: vacuolar amino acid transporter 1 isoform X1 [K15015]
18436196: vacuolar amino acid transporter 1 [K15015]
18437094: vacuolar amino acid transporter 1 [K15015]
18437591: vacuolar amino acid transporter 1 isoform X1 [K15015]

Name of this pathway: Neuroactive ligand signaling - Amborella trichopoda
KEGG pathway atr04082
Class: Environmental Information Processing > Signaling molecules and interaction

Neuroactive ligand signaling is a process where receptors and ligands on the cell membrane initiate intracellular signaling pathways. It plays a crucial role in the development of various brain disorders.
